7,8-dihydroneopterin triphosphate biosynthesis in Anaerostipes caccae L1-92

Class: Cofactor biosynthesis. Proteins placed by automatic annotation (unreviewed entries).

Sub-pathway: 7,8-dihydroneopterin triphosphate from GTP
Step 1 of 1: GTP cyclohydrolase I (EC 3.5.4.16). Genes: folE (ANACAC_01845, B0ME51)
  GTP + H2O = 7,8-dihydroneopterin 3'-triphosphate + formate + H(+) [RHEA:17473]
